Cellular respiration > oxidative phosphorylation > NADH dehydrogenase complex > non-core modules > component NduFS5
Brassica napus, MapMan bin assignment (PLAZA 5.0)

Identifier: 2.4.1.4.4
Parent bin: Cellular respiration > oxidative phosphorylation > NADH dehydrogenase complex > non-core modules

Genes assigned to this bin (6):
- A05p00270
- A07p26090
- A09p54640
- C04p00180
- C06p28410
- C08p37540
